A KEGG organism pathway
Organism: Acinetobacter baylyi (Prokaryotes > Bacteria > other Gammaproteobacteria > Acinetobacter)
Derived from the reference map by orthology, which does not show that the pathway is active here.

[Reaction sequence 1 (genes listed for only part of it)]
Step 1: Triacylglycerol => 1,2-Diacyl-sn-glycerol. Triacylglycerol + H2O <=> 1,2-Diacyl-sn-glycerol + Fatty acid (R02250, EC 3.1.1.3). Catalysed by triacylglycerol lipase: ACIAD3309.
Step 2: 1,2-Diacyl-sn-glycerol => 1-Acylglycerol. 1,2-Diacyl-sn-glycerol + H2O <=> 1-Acylglycerol + Fatty acid (R02687, EC 3.1.1.3). Catalysed by triacylglycerol lipase: ACIAD3309.
Step 3: 1-Acylglycerol => Glycerol. Reaction R01351. No gene is listed for this step.

[Further reactions]
  sn-Glycerol 3-phosphate => 1-Acyl-sn-glycerol 3-phosphate. sn-Glycerol 3-phosphate + Acyl-CoA <=> 1-Acyl-sn-glycerol 3-phosphate + CoA (R00851, EC 2.3.1.15). Catalysed by glycerol-3-phosphate O-acyltransferase: plsB (ACIAD3232).
  1,2-Diacyl-sn-glycerol => Triacylglycerol. Triacylglycerol + CoA <=> 1,2-Diacyl-sn-glycerol + Acyl-CoA (R02251, EC 2.3.1.20). Catalysed by wax synthase / diacylglycerol O-acyltransferase: wax-dgaT (ACIAD0832).
  Glycerol => sn-Glycerol 3-phosphate. ATP + Glycerol <=> ADP + sn-Glycerol 3-phosphate (R00847, EC 2.7.1.30). Catalysed by glycerol kinase: glpK (ACIAD0930).
  1,2-Diacyl-sn-glycerol => Phosphatidate. ATP + 1,2-Diacyl-sn-glycerol <=> ADP + Phosphatidate (R02240, EC 2.7.1.107). Catalysed by diacylglycerol kinase (ATP): dgkA (ACIAD2837).
  D-Glyceraldehyde <=> D-Glycerate. D-Glyceraldehyde + NAD+ + H2O <=> D-Glycerate + NADH + H+ (R01752, EC 1.2.1.3). Catalysed by aldehyde dehydrogenase (NAD+): ACIAD1577.
  D-Glycerate => 2-Phospho-D-glycerate. D-Glycerate + ATP <=> 2-Phospho-D-glycerate + ADP (R08572, EC 2.7.1.165). Catalysed by glycerate 2-kinase: glxK (ACIAD2850).

This pathway is Glycerolipid metabolism - Acinetobacter baylyi.
KEGG pathway aci00561
Class: Metabolism > Lipid metabolism
